Central Metabolism in Planctomicrobium piriforme DSM 26348
Subsystem of EMBL GEMs Planctomicrobium piriforme DSM 26348, a genome-scale metabolic model of Planctomicrobium piriforme DSM 26348. It holds 4 reactions and 8 genes.
The model file names no subsystems; reactions are grouped by the subsystem or pathway that their identifiers have in BiGG, VMH, KEGG or MetaCyc, so a group may be only a fragment of its pathway.

1. Fumarate reductase / succinate dehydrogenase (irreversible) (periplasmic, membrane potential dissipating)
   Menaquinone 8 [cytosol] + Succinate [cytosol] + 2 H+ [periplasm] → Fumarate [cytosol] + 2 H+ [cytosol] + Menaquinol 8 [cytosol]
   Genes: WP_092048065.1 and WP_092048066.1 and WP_092048067.1

2. Glycerol-3-phosphate dehydrogenase (FAD), EC 1.1.99.5
   FAD + Glycerol 3-phosphate → Dihydroxyacetone phosphate + FADH2  (cytosol)
   Genes: WP_092048971.1

3. Inositol 2-dehydrogenase, EC 1.1.1.18
   Myo-Inositol + NAD+ → H+ + NADH + 2-Inosose  (cytosol)
   Genes: WP_092047110.1 or WP_092047790.1 or WP_092053739.1

4. Pyruvate,phosphate dikinase., EC 2.7.9.1
   ATP + Phosphate + Pyruvate → AMP + H+ + Phosphoenolpyruvate + Diphosphate  (cytosol)
   Genes: WP_092052268.1

Genes: WP_092048065.1, WP_092048066.1, WP_092048067.1, WP_092048971.1, WP_092047110.1, WP_092047790.1, WP_092053739.1, WP_092052268.1